Organism: Zea mays
Source: MapMan bin assignment (MapMan store resource 537)

(MT) plus-end-tracking (12):
- LOC100193571 (uncharacterized LOC100193571)
- LOC100193912 (uncharacterized LOC100193912)
- LOC100279501 (uncharacterized LOC100279501)
- LOC100281623 (uncharacterized LOC100281623)
- LOC100282235 (uncharacterized LOC100282235)
- LOC100282364 (nitrilase-associated protein)
- LOC100283729 (uncharacterized LOC100283729)
- LOC100283951 (nitrilase-associated protein)
- LOC103647707 (uncharacterized LOC103647707)
- Zm00001d006222
- Zm00001d040772
- Zm00001d040773

Factor (12):
- LOC100285787 (WDL1)
- LOC100192097 (uncharacterized LOC100192097)
- LOC100282106 (seed specific protein1)
- LOC100304261 (Protein WVD2-like 5)
- LOC100272884 (uncharacterized LOC100272884)
- Zm00001d005531
- LOC100283540 (seed specific protein Bn15D14A)
- LOC100191142 (seed specific protein Bn15D14A)
- LOC100283624 (uncharacterized LOC100283624)
- LOC100282810 (seed specific protein Bn15D14A)
- LOC100382194 (Protein WVD2-like 5)
- LOC100284611 (uncharacterized LOC100284611)

Regulatory E3 ubiquitin ligase (5):
LOC100273800, LOC100381944, Zm00001d019616, LOC103626692, LOC103628051

Regulatory protein (SPR2) of growth pause state (2):
LOC103633238, LOC103647714

Cortical (16):
LOC103631794, LOC100191399, LOC103654555, LOC100273527, LOC103630759, LOC100501637, LOC100272391, LOC100275431, LOC100279842, LOC100381895, LOC109943164, Zm00001d032126, LOC103631604, LOC100383401, Zm00001d017634, LOC100383525

MapMan bin: Cytoskeleton organisation > microtubular network > microtubule dynamics
Identifier: 20.1.5
Parent bin: Cytoskeleton organisation > microtubular network
Child terms with annotated genes: Cytoskeleton organisation > microtubular network > microtubule dynamics > microtubule (MT) plus-end-tracking (12); Cytoskeleton organisation > microtubular network > microtubule dynamics > microtubule-stabilizing factor (WDL) (12); Cytoskeleton organisation > microtubular network > microtubule dynamics > regulatory E3 ubiquitin ligase (MREL/JUL) (5); Cytoskeleton organisation > microtubular network > microtubule dynamics > regulatory protein (SPR2) of microtubule growth pause state (2); Cytoskeleton organisation > microtubular network > microtubule dynamics > cortical microtubule organisation (16)
